A KEGG organism pathway
Organism: Propionibacterium australiense (Prokaryotes > Bacteria > Actinomycetota > Propionibacterium)
The steps and any description are KEGG's general ones. This genome's genes are matched to them by orthology.

## Reaction sequence 1
1. Nitrate => Nitrite. Nitrite + Acceptor + H2O <=> Nitrate + Reduced acceptor (R00798, EC 1.7.99.-). Catalysed by nitrate reductase / nitrite oxidoreductase, alpha subunit: narG (NCTC13651_00210); nitrate reductase / nitrite oxidoreductase, beta subunit: narY (NCTC13651_00209); nitrate reductase gamma subunit: narX_1 (NCTC13651_00207). Alternatively: Nitrate + Hydroquinone <=> Nitrite + Quinone + H2O (R09497, EC 1.7.5.1). Catalysed by nitrate reductase / nitrite oxidoreductase, alpha subunit: narG; nitrate reductase / nitrite oxidoreductase, beta subunit: narY; nitrate reductase gamma subunit: narX_1.
2. Nitrite => Ammonia. Ammonia + 2 H2O + 6 Ferricytochrome c <=> Nitrite + 6 Ferrocytochrome c + 6 H+ (R05712, EC 1.7.2.2). Catalysed by nitrite reductase (cytochrome c-552): nrfA (NCTC13651_01013); cytochrome c nitrite reductase small subunit: nrfH (NCTC13651_01014).

## Reaction sequence 2 (genes listed for only part of it)
1. Nitrate <=> Nitrite. Reaction R00798 (narG, narY, narX_1), as in step 1 of reaction sequence 1.
2. Nitrite => Nitric oxide. Nitric oxide + H2O + Ferricytochrome c <=> Nitrite + Ferrocytochrome c + H+ (R00783, EC 1.7.2.1). Catalysed by nitrite reductase (NO-forming): aniA (NCTC13651_00417). Alternatively: Nitric oxide + H2O + Oxidized azurin <=> Nitrite + Reduced azurin + H+ (R00785, EC 1.7.2.1). Catalysed by nitrite reductase (NO-forming): aniA.
3. Nitric oxide => Nitrous oxide. Reaction R00294. No gene is listed for this step.
4. Nitrous oxide => Nitrogen. Reaction R02804. No gene is listed for this step.

## Further reactions
- Ammonia => L-Glutamine. ATP + L-Glutamate + Ammonia <=> ADP + Orthophosphate + L-Glutamine (R00253, EC 6.3.1.2). Catalysed by glutamine synthetase: glnA_1 (NCTC13651_00705), glnA_2 (NCTC13651_00712).
- L-Glutamate <=> Ammonia. L-Glutamate + NADP+ + H2O <=> 2-Oxoglutarate + Ammonia + NADPH + H+ (R00248, EC 1.4.1.4). Catalysed by glutamate dehydrogenase (NADP+): gdhA (NCTC13651_02580).

## Other genes on the map
- narK (NCTC13651_00211): Nitrite facilitator 1 [K02575]

This pathway is Nitrogen metabolism - Propionibacterium australiense.
KEGG pathway paus00910
Class: Metabolism > Energy metabolism

The biological process of the nitrogen cycle is a complex interplay among different microorganisms catalyzing different reactions, where nitrogen is found in various oxidation states ranging from +5 in nitrate to -3 in ammonia. The core nitrogen cycle involves four reduction pathways and two oxidation pathways. Nitrogen fixation is the process of reducing atmospheric molecular nitrogen to ammonia, a biologically useful reduced form incorporated into amino acids and other vital compounds. The ability of fixing atmospheric nitrogen by the nitrogenase enzyme complex is present in restricted prokaryotes (diazotrophs). The other reduction pathways are assimilatory nitrate reduction and dissimilatory nitrate reduction both for conversion to ammonia, and denitrification. Denitrification is a respiration in which nitrate or nitrite is reduced as a terminal electron acceptor under low oxygen or anoxic conditions, producing gaseous nitrogen compounds (N2, NO and N2O) to the atmosphere. The two oxidation pathways are nitrification and anaerobic ammonium oxidation (anammox). Nitrification is the oxidation of ammonia (NH3) with oxygen into nitrite followed by the oxidation of nitrite into nitrate. The first step is performed by ammonia-oxidizing microorganisms (e.g., Nitrosomonas and Nitrosococcus) and the second step by nitrite-oxidizing microorganisms (e.g., Nitrobacter). Anammox is a biochemical process of oxidizing ammonium (NH4+) into dinitrogen gas (N2) using nitrite as an electron acceptor. It occurs in the anammoxosome, a membrane bound compartment inside the cytoplasm, of anammox bacteria (e.g., Planctomycetes).

## Modules complete in this genome
- Dissimilatory nitrate reduction, nitrate => ammonia (M00530)
